Phosphatidylethanolamine biosynthesis in Geosporobacter ferrireducens

Class: Phospholipid metabolism. Proteins placed by automatic annotation (unreviewed entries).

Sub-pathway: phosphatidylethanolamine from CDP-diacylglycerol
Step 2 of 2: phosphatidylserine decarboxylase (EC 4.1.1.65). Genes: psd (Gferi_20345, A0A1D8GLA7)
  a 1,2-diacyl-sn-glycero-3-phospho-L-serine + H(+) = a 1,2-diacyl-sn-glycero-3-phosphoethanolamine + CO2 [RHEA:20828]
